Naphthalene degradation - Mycolicibacterium aichiense
KEGG pathway maic00626
Organism: Mycolicibacterium aichiense (Prokaryotes > Bacteria > Actinomycetota > Mycolicibacterium)
The steps and any description are KEGG's general ones. This genome's genes are matched to them by orthology.
Class: Metabolism > Xenobiotics biodegradation and metabolism

## Reactions
1-Hydroxymethylnaphthalene => 1-Naphthaldehyde. 1-Hydroxymethylnaphthalene + NAD+ <=> 1-Naphthaldehyde + NADH + H+ (R06917, EC 1.1.1.1). Catalysed by alcohol dehydrogenase: MAIC_51860; S-(hydroxymethyl)glutathione dehydrogenase / alcohol dehydrogenase: MAIC_06450; alcohol dehydrogenase, propanol-preferring: MAIC_10890, adhA (MAIC_29340), MAIC_42020.
(2-Naphthyl)methanol => 2-Naphthaldehyde. (2-Naphthyl)methanol + NAD+ <=> 2-Naphthaldehyde + NADH + H+ (R06927, EC 1.1.1.1). Catalysed by alcohol dehydrogenase: MAIC_51860; S-(hydroxymethyl)glutathione dehydrogenase / alcohol dehydrogenase: MAIC_06450; alcohol dehydrogenase, propanol-preferring: MAIC_10890, adhA, MAIC_42020.
